Carbohydrate metabolism > sorbitol metabolism
Aegilops tauschii, MapMan bin assignment (PLAZA 5.0)

Identifier: 3.5
Parent bin: Carbohydrate metabolism
Child terms with annotated genes: Carbohydrate metabolism > sorbitol metabolism > aldose 6-phosphate reductase (1); Carbohydrate metabolism > sorbitol metabolism > sorbitol dehydrogenase (1)

Carbohydrate metabolism > sorbitol metabolism > aldose 6-phosphate reductase (1):
- AET6Gv20198000

Carbohydrate metabolism > sorbitol metabolism > sorbitol dehydrogenase (1):
AET7Gv20659200
